One subsystem of KBase model GCF_000214725.1, a genome-scale metabolic model of Methanobacterium paludis: 3 reactions and 1 gene.
The model file names no subsystems; reactions are grouped by the subsystem or pathway that their identifiers have in BiGG, VMH, KEGG or MetaCyc, so a group may be only a fragment of its pathway.

reaction | equation | compartment | EC | gene rule | PMID
glutamate racemase | L-Glutamate -> D-Glutamate | cytosol | 5.1.1.3 | - | -
UDP-N-acetylmuramoyl-L-alanine:D-glutamate ligase(ADP-forming) | ATP + D-Glutamate + UDP-N-acetylmuramoyl-L-alanine -> ADP + Phosphate + H+ + UDP-N-acetylmuramoyl-L-alanyl-D-glutamate | cytosol | 6.3.2.9 | pmurC [MSWAN_RS02135] | -
UDP-N-acetylmuramate:L-alanine ligase (ADP-forming) | ATP + L-Alanine + UDP-MurNAc -> ADP + Phosphate + H+ + UDP-N-acetylmuramoyl-L-alanine | cytosol | 6.3.2.8 | - | -

Subsystem: D-Glutamine and D-glutamate metabolism